A KEGG organism pathway
Organism: Acinetobacter bereziniae (Prokaryotes > Bacteria > other Gammaproteobacteria > Acinetobacter)
Derived from the reference map by orthology, which does not show that the pathway is active here.

Reactions
- Long-chain acyl-CoA => Long-chain aldehyde. Long-chain aldehyde + CoA + NADP+ <=> Long-chain acyl-CoA + NADPH + H+ (R02620, EC 1.2.1.-). Catalysed by fatty acyl-CoA reductase: BSR55_01485.
- Long-chain acyl-CoA + Primary alcohol => Wax ester. Long-chain acyl-CoA + Long-chain alcohol <=> CoA + Wax ester (R13459, EC 2.3.1.75). Catalysed by wax synthase / diacylglycerol O-acyltransferase: BSR55_15910.

Name of this pathway: Cutin, suberine and wax biosynthesis - Acinetobacter bereziniae
KEGG pathway aber00073
Class: Metabolism > Lipid metabolism
